MapMan bin: Cell wall organisation > sporopollenin > exine wall formation
Species: Oryza brachyantha
Database: MapMan bin assignment (PLAZA 5.0)
Identifier: 21.8.3
Parent bin: Cell wall organisation > sporopollenin
Child terms with annotated genes: Cell wall organisation > sporopollenin > exine wall formation > exine patterning factor (DEX1) (1); Cell wall organisation > sporopollenin > exine wall formation > exine patterning factor (NEF1) (1); Cell wall organisation > sporopollenin > exine wall formation > primexine deposition factor (NPU) (1)

Cell wall organisation > sporopollenin > exine wall formation > exine patterning factor (DEX1) (1):
- OB03G46470

Cell wall organisation > sporopollenin > exine wall formation > exine patterning factor (NEF1) (1):
OB11G22040

Cell wall organisation > sporopollenin > exine wall formation > primexine deposition factor (NPU) (1):
- LOC102705342 (uncharacterized LOC102705342)
